SEMA3D: predicted functional interactions
Reactome functional interaction network. Organism: Homo sapiens.

SEMA3D has a predicted functional interaction (classifier score) with PLXNA2 (0.91), PLXND1 (0.91), SEMA3C (0.91).